Vitamin B6 metabolism - Brevundimonas albigilva
KEGG pathway balb00750
Organism: Brevundimonas albigilva (Prokaryotes > Bacteria > Alphaproteobacteria > Brevundimonas)
Genes are placed on KEGG's reference pathway by orthology. The organism may not use every step.
Class: Metabolism > Metabolism of cofactors and vitamins

[Pyridoxal phosphate biosynthesis, erythrose-4P => pyridoxal-P (module M00124, partly present)]
1) D-Erythrose 4-phosphate <=> 4-Phospho-D-erythronate. Reaction R01825. No gene is listed for this step.
2) 4-Phospho-D-erythronate <=> 2-Oxo-3-hydroxy-4-phosphobutanoate. Reaction R04210. No gene is listed for this step.
3) 2-Oxo-3-hydroxy-4-phosphobutanoate <=> O-Phospho-4-hydroxy-L-threonine. O-Phospho-4-hydroxy-L-threonine + 2-Oxoglutarate <=> 2-Oxo-3-hydroxy-4-phosphobutanoate + L-Glutamate (R05085, EC 2.6.1.52). Catalysed by phosphoserine aminotransferase: M8231_02245.
4) O-Phospho-4-hydroxy-L-threonine => 2-Amino-3-oxo-4-phosphonooxybutyrate. O-Phospho-4-hydroxy-L-threonine + NAD+ <=> 2-Amino-3-oxo-4-phosphonooxybutyrate + NADH + H+ (R05681, EC 1.1.1.262). Catalysed by 4-hydroxythreonine-4-phosphate dehydrogenase: pdxA (M8231_11130).
5) 2-Amino-3-oxo-4-phosphonooxybutyrate => 3-Amino-2-oxopropyl phosphate. 2-Amino-3-oxo-4-phosphonooxybutyrate <=> 3-Amino-2-oxopropyl phosphate + CO2 (R07406, EC 1.1.1.262). Catalysed by 4-hydroxythreonine-4-phosphate dehydrogenase: pdxA.
6) 3-Amino-2-oxopropyl phosphate => Pyridoxine phosphate. 3-Amino-2-oxopropyl phosphate + 1-Deoxy-D-xylulose 5-phosphate <=> Pyridoxine phosphate + Orthophosphate + 2 H2O (R05838, EC 2.6.99.2). Catalysed by pyridoxine 5-phosphate synthase: M8231_07600.
7) Pyridoxine phosphate => Pyridoxal phosphate. Pyridoxine phosphate + Oxygen <=> Hydrogen peroxide + Pyridoxal phosphate (R00278, EC 1.4.3.5). Catalysed by pyridoxamine 5'-phosphate oxidase: pdxH (M8231_08545).

[Further reactions]
- O-Phospho-4-hydroxy-L-threonine => 4-Hydroxy-L-threonine. O-Phospho-4-hydroxy-L-threonine + H2O <=> 4-Hydroxy-L-threonine + Orthophosphate (R05086, EC 4.2.3.1). Catalysed by threonine synthase: thrC (M8231_11580).
- Pyridoxine <=> Pyridoxal. Pyridoxine + Oxygen <=> Pyridoxal + Hydrogen peroxide (R01711, EC 1.4.3.5). Catalysed by pyridoxamine 5'-phosphate oxidase: pdxH.
- Pyridoxamine phosphate => Pyridoxal phosphate. Pyridoxamine phosphate + H2O + Oxygen <=> Pyridoxal phosphate + Ammonia + Hydrogen peroxide (R00277, EC 1.4.3.5). Catalysed by pyridoxamine 5'-phosphate oxidase: pdxH.
- Pyridoxamine <=> Pyridoxal. Pyridoxamine + H2O + Oxygen <=> Pyridoxal + Ammonia + Hydrogen peroxide (R01710, EC 1.4.3.5). Catalysed by pyridoxamine 5'-phosphate oxidase: pdxH.
